Organism: Ricinus communis
Source: PlantRegMap
Method: promoter scan with the factor's binding motif, no further support

Genes with the motif in their promoter (338):
27401.t000017, 27436.t000009, 27446.t000003, 27471.t000013, 27471.t000014, 27504.t000008, 27519.t000004, 27519.t000010, 27598.t000001, 27704.t000006, 27732.t000018, 27782.t000001, 27810.t000017, 27828.t000003, 27837.t000009, 27894.t000037, 27973.t000001, 27973.t000004, 28014.t000003, 28016.t000004, 28093.t000004, 28095.t000003, 28153.t000013, 28192.t000007, 28226.t000041,
28320.t000003, 28408.t000005, 28462.t000004, 28525.t000007, 28543.t000009, 28563.t000002, 28597.t000006, 28616.t000009, 28708.t000006, 28752.t000015, 28815.t000001, 28822.t000001, 28830.t000015, 28833.t000007, 28842.t000025, 28872.t000001, 28885.t000001, 28966.t000017, 29005.t000005, 29121.t000001, 29250.t000005, 29333.t000024, 29337.t000010, 29569.t000004, 29582.t000005,
29588.t000030, 29589.t000034, 29594.t000003, 29599.t000004, 29630.t000032, 29631.t000038, 29631.t000060, 29634.t000036, 29634.t000069, 29634.t000095, 29634.t000101, 29637.t000028, 29644.t000012, 29646.t000036, 29647.t000040, 29647.t000099, 29648.t000077, 29648.t000104, 29660.t000027, 29661.t000021, 29669.t000045, 29676.t000019, 29676.t000055, 29681.t000003, 29681.t000004,
29681.t000035, 29693.t000016, 29693.t000035, 29693.t000070, 29696.t000006, 29700.t000004, 29700.t000007, 29701.t000013, 29703.t000058, 29706.t000070, 29709.t000063, 29709.t000067, 29716.t000002, 29716.t000007, 29716.t000013, 29716.t000014, 29719.t000001, 29724.t000040, 29726.t000096, 29726.t000141, 29728.t000017, 29728.t000052, 29729.t000035, 29729.t000043, 29732.t000002,
29733.t000002, 29736.t000086, 29738.t000001, 29739.t000044, 29740.t000010, 29747.t000041, 29748.t000009, 29751.t000062, 29755.t000015, 29755.t000016, 29758.t000039, 29758.t000040, 29761.t000015, 29768.t000001, 29780.t000006, 29785.t000039, 29790.t000007, 29791.t000014, 29792.t000033, 29799.t000010, 29799.t000022, 29801.t000019, 29801.t000046, 29801.t000047, 29801.t000067,
29801.t000103, 29801.t000174, 29805.t000072, 29806.t000023, 29810.t000006, 29812.t000013, 29813.t000011, 29813.t000057, 29813.t000066, 29813.t000088, 29814.t000008, 29815.t000020, 29822.t000001, 29822.t000046, 29822.t000126, 29822.t000177, 29822.t000193, 29827.t000053, 29827.t000119, 29827.t000122, 29841.t000051, 29842.t000098, 29844.t000027, 29844.t000042, 29844.t000092,
29844.t000160, 29844.t000182, 29848.t000003, 29848.t000023, 29848.t000086, 29848.t000231, 29848.t000256, 29848.t000259, 29851.t000042, 29851.t000057, 29852.t000052, 29854.t000045, 29863.t000017, 29888.t000015, 29889.t000044, 29889.t000068, 29889.t000096, 29889.t000127, 29898.t000001, 29900.t000061, 29904.t000028, 29904.t000065, 29905.t000007, 29907.t000012, 29908.t000018,
29908.t000077, 29908.t000291, 29908.t000304, 29910.t000021, 29912.t000025, 29912.t000077, 29912.t000126, 29912.t000151, 29912.t000268, 29912.t000302, 29917.t000048, 29917.t000050, 29917.t000051, 29929.t000063, 29929.t000100, 29929.t000304, 29942.t000028, 29950.t000006, 29950.t000051, 29955.t000004, 29955.t000019, 29957.t000049, 29958.t000004, 29966.t000001, 29970.t000033,
29973.t000007, 29981.t000029, 29983.t000077, 29983.t000211, 29986.t000003, 29989.t000007, 29992.t000035, 29993.t000037, 30005.t000018, 30005.t000034, 30020.t000013, 30024.t000068, 30025.t000025, 30032.t000017, 30041.t000005, 30042.t000028, 30045.t000006, 30048.t000002, 30048.t000012, 30054.t000029, 30055.t000060, 30055.t000086, 30068.t000007, 30068.t000018, 30068.t000066,
30068.t000077, 30073.t000123, 30076.t000026, 30076.t000078, 30076.t000115, 30076.t000168, 30076.t000174, 30078.t000106, 30078.t000134, 30094.t000017, 30106.t000022, 30111.t000036, 30120.t000001, 30128.t000003, 30128.t000038, 30128.t000043, 30128.t000252, 30128.t000396, 30128.t000420, 30131.t000027, 30131.t000133, 30131.t000138, 30131.t000207, 30131.t000261, 30131.t000272,
30131.t000403, 30131.t000448, 30138.t000020, 30138.t000131, 30138.t000180, 30138.t000222, 30138.t000232, 30143.t000007, 30146.t000137, 30147.t000019, 30147.t000052, 30147.t000057, 30147.t000070, 30147.t000112, 30147.t000288, 30147.t000289, 30147.t000337, 30147.t000705, 30147.t000745, 30148.t000056, 30148.t000059, 30155.t000041, 30156.t000016, 30156.t000033, 30169.t000032,
30169.t000033, 30169.t000043, 30169.t000058, 30169.t000085, 30169.t000186, 30169.t000244, 30169.t000390, 30170.t000007, 30170.t000043, 30170.t000136, 30170.t000141, 30170.t000143, 30170.t000201, 30170.t000364, 30170.t000382, 30170.t000417, 30170.t000425, 30170.t000437, 30170.t000656, 30170.t000700, 30170.t000717, 30170.t000778, 30174.t000007, 30174.t000113, 30174.t000131,
30174.t000276, 30174.t000279, 30174.t000310, 30174.t000400, 30174.t000420, 30178.t000037, 30178.t000040, 30180.t000002, 30183.t000026, 30185.t000025, 30186.t000016, 30190.t000131, 30190.t000144, 30190.t000169, 30190.t000192, 30190.t000255, 30190.t000355, 30190.t000420, 30193.t000004, 30204.t000003, 30204.t000010, 30204.t000016, 30204.t000068, 30204.t000078, 30205.t000017,
30217.t000018, 30225.t000011, 30226.t000044, 32755.t000001, 37992.t000001, 46308.t000001, 48859.t000001, 49261.t000001, 49691.t000001, 53166.t000001, 53582.t000001, 54938.t000001, 58195.t000001

Regulon: 29912.t000113 targets
